Nitrogen metabolism - Candidatus Andeanibacterium colombiense
KEGG pathway acob00910
Organism: Candidatus Andeanibacterium colombiense (Prokaryotes > Bacteria > Alphaproteobacteria > Andeanibacterium)
Derived from the reference map by orthology, which does not show that the pathway is active here.
Class: Metabolism > Energy metabolism

The biological process of the nitrogen cycle is a complex interplay among different microorganisms catalyzing different reactions, where nitrogen is found in various oxidation states ranging from +5 in nitrate to -3 in ammonia. The core nitrogen cycle involves four reduction pathways and two oxidation pathways. Nitrogen fixation is the process of reducing atmospheric molecular nitrogen to ammonia, a biologically useful reduced form incorporated into amino acids and other vital compounds. The ability of fixing atmospheric nitrogen by the nitrogenase enzyme complex is present in restricted prokaryotes (diazotrophs). The other reduction pathways are assimilatory nitrate reduction and dissimilatory nitrate reduction both for conversion to ammonia, and denitrification. Denitrification is a respiration in which nitrate or nitrite is reduced as a terminal electron acceptor under low oxygen or anoxic conditions, producing gaseous nitrogen compounds (N2, NO and N2O) to the atmosphere. The two oxidation pathways are nitrification and anaerobic ammonium oxidation (anammox). Nitrification is the oxidation of ammonia (NH3) with oxygen into nitrite followed by the oxidation of nitrite into nitrate. The first step is performed by ammonia-oxidizing microorganisms (e.g., Nitrosomonas and Nitrosococcus) and the second step by nitrite-oxidizing microorganisms (e.g., Nitrobacter). Anammox is a biochemical process of oxidizing ammonium (NH4+) into dinitrogen gas (N2) using nitrite as an electron acceptor. It occurs in the anammoxosome, a membrane bound compartment inside the cytoplasm, of anammox bacteria (e.g., Planctomycetes).

## Reactions
Ammonia => L-Glutamine. ATP + L-Glutamate + Ammonia <=> ADP + Orthophosphate + L-Glutamine (R00253, EC 6.3.1.2). Catalysed by glutamine synthetase: glnA (P0Y56_07120).
L-Glutamate <=> Ammonia. L-Glutamate + NAD+ + H2O <=> 2-Oxoglutarate + Ammonia + NADH + H+ (R00243, EC 1.4.1.2). Catalysed by glutamate dehydrogenase: P0Y56_09975.
L-Glutamate <=> Ammonia. L-Glutamate + NADP+ + H2O <=> 2-Oxoglutarate + Ammonia + NADPH + H+ (R00248, EC 1.4.1.13). Catalysed by glutamate synthase (NADPH) large chain: gltB (P0Y56_09760); glutamate synthase (NADPH) small chain: P0Y56_09765.
L-Glutamine => L-Glutamate. 2 L-Glutamate + NADP+ <=> L-Glutamine + 2-Oxoglutarate + NADPH + H+ (R00114, EC 1.4.1.13). Catalysed by glutamate synthase (NADPH) large chain: gltB; glutamate synthase (NADPH) small chain: P0Y56_09765.
CO2 => HCO3-. HCO3- + H+ <=> CO2 + H2O (R10092, EC 4.2.1.1). Catalysed by carbonic anhydrase: P0Y56_01480, P0Y56_05960.
2-Nitropropane => Nitrite. Ethylnitronate + Oxygen + Reduced FMN <=> Acetaldehyde + Nitrite + FMN + H2O (R00025, EC 1.13.12.16). Catalysed by nitronate monooxygenase: P0Y56_02320.
Nitrile => Ammonia. Nitrile + 2 H2O <=> Carboxylate + Ammonia (R00540, EC 3.5.5.1). Catalysed by nitrilase: P0Y56_06260.
